L-valine degradation in Pelecanoides urinatrix

Class: Amino-acid degradation. Proteins placed by automatic annotation (unreviewed entries).

Member: 3-hydroxyisobutyryl-CoA hydrolase (EC 3.1.2.4). Genes: Hibch (PELURI_R07841, A0A7L3BW09)
  3-hydroxy-2-methylpropanoyl-CoA + H2O = 3-hydroxy-2-methylpropanoate + CoA + H(+) [RHEA:20888]
